Pyruvate fermentation to lactate in Oceanivirga miroungae

Class: Fermentation. Proteins placed by automatic annotation (unreviewed entries).

Sub-pathway: (S)-lactate from pyruvate
Step 1 of 1: L-lactate dehydrogenase (EC 1.1.1.27). Genes: ldh (OMES3154_01143, A0A6I8M7I6)
  (S)-lactate + NAD(+) = pyruvate + NADH + H(+) [RHEA:23444]
